Organism: Epilithonimonas mollis. Proteins placed by automatic annotation (unreviewed entries).

Sub-pathway: D-glyceraldehyde 3-phosphate and beta-D-fructose 6-phosphate from D-ribose 5-phosphate and D-xylulose 5-phosphate (non-oxidative stage)
Step 2 of 3: transaldolase (EC 2.2.1.2). Genes: tal (SAMN05444371_0177, A0A1M6N4D4), tal (SAMN05444371_0331, A0A1M6NCD0)
  D-sedoheptulose 7-phosphate + D-glyceraldehyde 3-phosphate = D-erythrose 4-phosphate + beta-D-fructose 6-phosphate [RHEA:17053]

Sub-pathway: D-ribulose 5-phosphate from D-glucose 6-phosphate (oxidative stage)
Step 1 of 3: glucose-6-phosphate dehydrogenase (NADP(+)) (EC 1.1.1.49); glucose-6-phosphate dehydrogenase [NAD(P)(+)] (EC 1.1.1.363). Genes: zwf (SAMN05444371_2804, A0A1M6TDN7)
  D-glucose 6-phosphate + NADP(+) = 6-phospho-D-glucono-1,5-lactone + NADPH + H(+) [RHEA:15841]
Step 2 of 3: 6-phosphogluconolactonase (EC 3.1.1.31). Genes: pgl (SAMN05444371_2803, A0A1M6TDB5)
  6-phospho-D-glucono-1,5-lactone + H2O = 6-phospho-D-gluconate + H(+) [RHEA:12556]
Step 3 of 3: phosphogluconate dehydrogenase (NADP(+)-dependent, decarboxylating) (EC 1.1.1.44). Genes: SAMN05444371_2805 (A0A1M6TDB7)
  6-phospho-D-gluconate + NADP(+) = D-ribulose 5-phosphate + CO2 + NADPH [RHEA:10116]

Pathway: pentose phosphate pathway (carbohydrate degradation) in Epilithonimonas mollis.
